2666100.4 (emmamglass/PATHGENN): Fatty acid biosynthesis
Organism: Neisseria brasiliensis
40 reactions and 18 genes.
The model file names no subsystems; reactions are grouped by the subsystem or pathway that their identifiers have in BiGG, VMH, KEGG or MetaCyc, so a group may be only a fragment of its pathway.
The model names genes by KEGG entries, such as nbl:GJV52_07355. These are probably homologs, not this organism's own genes.

reaction | equation | compartment | EC | gene rule | PMID
rxn31257_c: (3R)-3-Hydroxypalmitoyl-[acyl-carrier-protein]:NADP+ oxidoreductase | NADP + R-3-hydroxypalmitoyl-acyl-carrierprotein- + 2 H+ <=> NADPH + 3-oxohexadecanoyl-acp | cytosol | 1.1.1.100, 2.3.1.85, 2.3.1.86 | nbl:GJV52_07355 or dwd:DSCW_59070 or rhh:E0Z06_10280 | -
rxn31276_c: 3-oxoacyl-[acyl-carrier-protein] synthase | Myristoyl-ACP + Malonyl-acyl-carrierprotein- <=> CO2 + 3-oxohexadecanoyl-acp + ACP | cytosol | 2.3.1.179, 2.3.1.180, 2.3.1.41 | nbl:GJV52_07210 | -
rxn30156_c: FabD | H+ + Malonyl-CoA + ACP <=> Malonyl-acyl-carrierprotein- + CoA | cytosol | 2.3.1.39, 2.3.1.85, 2.3.1.86 | nbl:GJV52_07385 | -
rxn38482_c: 3-oxo-hexanoyl-[acyl-carrier protein] synthase | Butyryl-ACP + Malonyl-acyl-carrierprotein- <=> CO2 + 3-Oxohexanoyl-[acp] + ACP | cytosol | 2.3.1.179, 2.3.1.180, 2.3.1.41 | nbl:GJV52_07210 | -
rxn38484_c: 3-Hydroxyhexanoyl-[Acyl-Carrier Protein] Reductase | D-3-Hydroxyhexanoyl-[acp] + NADP <=> 3-Oxohexanoyl-[acp] + NADPH | cytosol | 1.1.1.100, 2.3.1.85, 2.3.1.86 | nbl:GJV52_07355 or dwd:DSCW_59070 or rhh:E0Z06_10280 | -
rxn38486_c: 3-oxo-decanoyl-[acyl-carrier protein] synthase | Octanoyl-ACP + Malonyl-acyl-carrierprotein- <=> CO2 + 3-oxodecanoyl-acp + ACP | cytosol | 2.3.1.179, 2.3.1.180, 2.3.1.41 | nbl:GJV52_07210 | -
rxn31255_c: (3R)-3-Hydroxydecanoyl-[acyl-carrier-protein]:NADP+ oxidoreductase | (R)-3-Hydroxydecanoyl-[acyl-carrier protein] + NADP <=> 3-oxodecanoyl-acp + NADPH + H+ | cytosol | 1.1.1.100, 2.3.1.85, 2.3.1.86 | nbl:GJV52_07355 or dwd:DSCW_59070 or rhh:E0Z06_10280 | -
rxn38490_c: Beta-Ketoacyl-Acp Synthetase | Dodecanoyl-ACP + Malonyl-acyl-carrierprotein- <=> CO2 + 3-oxotetradecanoyl-acp + ACP | cytosol | 2.3.1.179, 2.3.1.180, 2.3.1.41 | nbl:GJV52_07210 | -
rxn38492_c: 3-Oxo-Meristoyl-[Acyl-Carrier Protein] Reductase | HMA + NADP <=> 3-oxotetradecanoyl-acp + NADPH | cytosol | 1.1.1.100, 2.3.1.85, 2.3.1.86 | nbl:GJV52_07355 or dwd:DSCW_59070 or rhh:E0Z06_10280 | -
rxn38485_c: 3-oxo-octanoyl-[acyl-carrier protein] synthase | H+ + Hexanoyl-ACP + Malonyl-acyl-carrierprotein- <=> CO2 + 3-oxooctanoyl-acp + ACP | cytosol | 2.3.1.179, 2.3.1.180, 2.3.1.41 | nbl:GJV52_07210 | -
rxn31256_c: (3R)-3-Hydroxyoctanoyl-[acyl-carrier-protein]:NADP+ oxidoreductase | (R)-3-Hydroxyoctanoyl-[acyl-carrier protein] + NADP <=> 3-oxooctanoyl-acp + NADPH + H+ | cytosol | 1.1.1.100, 2.3.1.85, 2.3.1.86 | nbl:GJV52_07355 or dwd:DSCW_59070 or rhh:E0Z06_10280 | -
rxn37965_c: Acetoacetyl-[Acyl-Carrier Protein] Synthase | Acetyl-ACP + Malonyl-acyl-carrierprotein- <=> CO2 + Acetoacetyl-ACP + ACP | cytosol | 2.3.1.179, 2.3.1.180, 2.3.1.41 | nbl:GJV52_07210 | -
rxn31254_c: (3R)-3-Hydroxybutanoyl-[acyl-carrier protein]:NADP+ oxidoreductase | (R)-3-Hydroxybutanoyl-[acyl-carrier protein] + NADP <=> Acetoacetyl-ACP + NADPH | cytosol | 1.1.1.100, 2.3.1.85, 2.3.1.86 | nbl:GJV52_07355 or dwd:DSCW_59070 or rhh:E0Z06_10280 | -
rxn38487_c: 3-oxo-dodecanoyl-[acyl-carrier protein] synthase | Decanoyl-ACP + Malonyl-acyl-carrierprotein- <=> CO2 + 3-oxododecanoyl-acp + ACP | cytosol | 2.3.1.179, 2.3.1.180, 2.3.1.41 | nbl:GJV52_07210 | -
rxn38489_c: 3-Oxo-Dodecanoyl-[Acyl-Carrier Protein] Reductase | D-3-Hydroxydodecanoyl-[acp] + NADP <=> 3-oxododecanoyl-acp + NADPH | cytosol | 1.1.1.100, 2.3.1.85, 2.3.1.86 | nbl:GJV52_07355 or dwd:DSCW_59070 or rhh:E0Z06_10280 | -
rxn30096_c: 3-Oxoacyl-[Acyl-Carrier-Protein] Synthase Homolog | H+ + hexadecanoyl-acp + Malonyl-acyl-carrierprotein- <=> 3-Oxostearoyl-[acp] + CO2 + ACP | cytosol | 2.3.1.-, 2.3.1.179, 2.3.1.41 | nbl:GJV52_07210 | -
rxn05349_c: acetyl-CoA:[acyl-carrier-protein] S-acetyltransferase | Acetyl-CoA + ACP => CoA + Acetyl-ACP | cytosol | 2.3.1.179, 2.3.1.180, 2.3.1.38 | - | -
rxn37337_c: Acyl-Coenzyme A Ligase | CoA + Palmitate + ATP => Palmitoyl-CoA + PPi + AMP + H+ | cytosol | 6.2.1.3 | nbl:GJV52_01425 or aba:Acid345_2858 or bmal:DM55_4795 or bgm:CAL15_20670 or cdy:F3K33_18190 or nbl:GJV52_13035 | -
rxn31275_c: C-acyltransferase(decarboxylating, oxoacyl- and enoyl-reducing) | Myristoyl-ACP + NAD <=> (2E)-Tetradecenoyl-[acp] + NADH + 2 H+ | cytosol | 1.3.1.9, 2.3.1.86 | bto:WQG_440 or nbl:GJV52_04365 | -
rxn31326_c: Fatty-Acid Synthase | HMA <=> H2O + (2E)-Tetradecenoyl-[acp] | cytosol | 2.3.1.85, 2.3.1.86, 4.2.1.59 | nbl:GJV52_04775 | -
rxn30116_c: C-acyltransferase(decarboxylating, oxoacyl- and enoyl-reducing and | NADP + Myristoyl-ACP <=> NADPH + 2 H+ + (2E)-Tetradecenoyl-[acp] | cytosol | 1.3.1.10, 2.3.1.85 | nbl:GJV52_04365 | -
rxn38011_c: ACCOACr | ATP + Acetyl-CoA + H2CO3 => ADP + Phosphate + H+ + Malonyl-CoA | cytosol | 6.4.1.2 | nbl:GJV52_08065 or nbl:GJV52_08675 or nbl:GJV52_00250 or nbl:GJV52_08070 | -
rxn31323_c: Fatty-Acid Synthase | (R)-3-Hydroxyoctanoyl-[acyl-carrier protein] <=> H2O + (2E)-Octenoyl-[acp] | cytosol | 2.3.1.85, 2.3.1.86, 4.2.1.58 | nbl:GJV52_04775 | -
rxn25746_c: Trans Oct-2-Enoyl-[Acp] Reductase | Octanoyl-ACP + NAD <=> (2E)-Octenoyl-[acp] + NADH + H+ | cytosol | 1.3.1.9, 2.3.1.86 | bto:WQG_440 or nbl:GJV52_04365 | -
rxn34718_c: Enoyl-[Acyl-Carrier-Protein] Reductase (Nadph) (N-C8:0) | NADPH + H+ + (2E)-Octenoyl-[acp] <=> NADP + Octanoyl-ACP | cytosol | 1.3.1.10, 1.3.1.39, 2.3.1.85 | nbl:GJV52_04365 | -
rxn31322_c: Fatty-Acid Synthase | D-3-Hydroxyhexanoyl-[acp] <=> H2O + (2E)-Hexenoyl-[acp] | cytosol | 2.3.1.85, 2.3.1.86, 4.2.1.58 | nbl:GJV52_04775 | -
rxn25745_c: Trans Hex-2-Enoyl-[Acp]-Reductase | Hexanoyl-ACP + NAD <=> (2E)-Hexenoyl-[acp] + NADH + H+ | cytosol | 1.3.1.9, 2.3.1.86 | bto:WQG_440 or nbl:GJV52_04365 | -
rxn34717_c: Enoyl-[Acyl-Carrier-Protein] Reductase (Nadph) (N-C6:0) | NADPH + H+ + (2E)-Hexenoyl-[acp] <=> NADP + Hexanoyl-ACP | cytosol | 1.3.1.10, 1.3.1.39, 2.3.1.85 | nbl:GJV52_04365 | -
rxn31324_c: Fatty-Acid Synthase | (R)-3-Hydroxydecanoyl-[acyl-carrier protein] <=> H2O + H+ + (2E)-Decenoyl-[acp] | cytosol | 2.3.1.85, 2.3.1.86, 4.2.1.58 | nbl:GJV52_04775 | -
rxn31272_c: 2enoyl-acp reductase (c10:0) | Decanoyl-ACP + NAD <=> (2E)-Decenoyl-[acp] + NADH + 2 H+ | cytosol | 1.3.1.9, 2.3.1.86 | bto:WQG_440 or nbl:GJV52_04365 | -
rxn34709_c: Enoyl-[Acyl-Carrier-Protein] Reductase (Nadph) (N-C10:0) | NADPH + 2 H+ + (2E)-Decenoyl-[acp] <=> NADP + Decanoyl-ACP | cytosol | 1.3.1.10, 2.3.1.85 | nbl:GJV52_04365 | -
rxn31321_c: Crotonoyl-[Acyl-Carrier-Protein] Hydratase | (R)-3-Hydroxybutanoyl-[acyl-carrier protein] <=> H2O + But-2-enoyl-[acyl-carrier protein] | cytosol | 4.2.1.58 | nbl:GJV52_04775 | -
rxn31253_c: 2enoyl-acp reductase (c4:0) | Butyryl-ACP + NAD <=> But-2-enoyl-[acyl-carrier protein] + NADH + 2 H+ | cytosol | 1.3.1.9, 2.3.1.86 | bto:WQG_440 or nbl:GJV52_04365 | -
rxn34716_c: Enoyl-[Acyl-Carrier-Protein] Reductase (Nadph) (N-C4:0) | NADPH + 2 H+ + But-2-enoyl-[acyl-carrier protein] <=> NADP + Butyryl-ACP | cytosol | 1.3.1.10 | nbl:GJV52_04365 | -
rxn31325_c: Fatty-Acid Synthase | D-3-Hydroxydodecanoyl-[acp] <=> H2O + (2E)-Dodecenoyl-[acp] | cytosol | 2.3.1.85, 2.3.1.86, 4.2.1.58 | nbl:GJV52_04775 | -
rxn25749_c: Trans Dodec-2-Enoyl-[Acp] Reductase | NAD + Dodecanoyl-ACP <=> (2E)-Dodecenoyl-[acp] + NADH + 2 H+ | cytosol | 1.3.1.9, 2.3.1.86 | bto:WQG_440 or nbl:GJV52_04365 | -
rxn34710_c: Enoyl-[Acyl-Carrier-Protein] Reductase (Nadph) (N-C12:0) | NADPH + 2 H+ + (2E)-Dodecenoyl-[acp] <=> NADP + Dodecanoyl-ACP | cytosol | 1.3.1.10, 1.3.1.39, 2.3.1.85 | nbl:GJV52_04365 | -
rxn31327_c: Fatty-Acid Synthase | 2 H+ + R-3-hydroxypalmitoyl-acyl-carrierprotein- <=> H2O + (2E)-Hexadecenoyl-[acp] | cytosol | 2.3.1.85, 2.3.1.86, 4.2.1.61 | nbl:GJV52_04775 | -
rxn31277_c: 2enoyl-acp reductase (c16:0) | hexadecanoyl-acp + NAD <=> (2E)-Hexadecenoyl-[acp] + NADH + H+ | cytosol | 1.3.1.9, 2.3.1.86 | bto:WQG_440 or nbl:GJV52_04365 | -
rxn31887_c: Hexadecanoyl-[Acyl-Carrier Protein:Malonyl-Coa | NADPH + H+ + (2E)-Hexadecenoyl-[acp] <=> NADP + hexadecanoyl-acp | cytosol | 1.3.1.10, 2.3.1.85 | nbl:GJV52_04365 | -

Genes: nbl:GJV52_07355, dwd:DSCW_59070, rhh:E0Z06_10280, nbl:GJV52_01425, aba:Acid345_2858, bmal:DM55_4795, bgm:CAL15_20670, cdy:F3K33_18190, nbl:GJV52_13035, bto:WQG_440, nbl:GJV52_04365, nbl:GJV52_08065, nbl:GJV52_08675, nbl:GJV52_00250, nbl:GJV52_08070, nbl:GJV52_07385, nbl:GJV52_04775, nbl:GJV52_07210